Organism: Mus musculus (translated from human by orthology)

Regulation collected from pathway and interaction resources:
1. Phosphorylation at Tyr755 by Src [REACH, Reactome, SIGNOR, Sparser; PMID 27203386]
2. Phosphorylation at Tyr756 by Src [NCI-PID, PhosphoSite, REACH, Reactome, SIGNOR, Sparser; PMID 11836526, 15601859, 20371349, 27203386]
3. Phosphorylation at Ser840 by Csnk2a2 [SIGNOR; PMID 10671552]; Csnk2a1 [HPRD, KEA, PhosphoSite, SIGNOR; PMID 10671552]
4. Phosphorylation at Ser842 by Csnk2a1 [KEA, PhosphoSite; PMID 10671552]
5. Phosphorylation at Ser846 by Csnk1d [KEA, PhosphoSite, SIGNOR, phosphoELM; PMID 17353278]; Csnk1a1 [PhosphoSite, SIGNOR, phosphoELM; PMID 17353278]; Csnk1e [PhosphoSite, SIGNOR, phosphoELM; PMID 17353278]
6. Phosphorylation at Ser848 by Csnk2a1 [PhosphoSite]
7. Phosphorylation at Ser849 by Csnk2a1 [HPRD, KEA, PhosphoSite; PMID 10671552]; Gsk3b [HPRD, KEA, PhosphoSite, SIGNOR; PMID 10671552]
8. Phosphorylation at Ser853 by Csnk2a2 [SIGNOR; PMID 10671552]; Csnk2a1 [PhosphoSite, SIGNOR; PMID 10671552]
9. Phosphorylation at Ser855 by Csnk2a2 [SIGNOR; PMID 10671552]; Csnk2a1 [HPRD, KEA, PhosphoSite, SIGNOR; PMID 10671552]

Target: Cdh1
Identifier: P09803
Protein name: Cadherin-1